Two-component system - Defluviitoga tunisiensis
KEGG pathway dtn02020
Organism: Defluviitoga tunisiensis (Prokaryotes > Bacteria > Thermotogota > Defluviitoga)
Projected from a reference pathway through KEGG orthologs, so not all of it need apply to this organism.
Class: Environmental Information Processing > Signal transduction

Interactions and regulation (reference wiring, genes placed by orthology)
* Key: -> activation, -| inhibition, => induced expression, =| repressed expression, --- binding, -+- dissociation, ..> indirect effect, -/- lost interaction, ... state change.
* Orthophosphate is linked to DTL3_0839 [phoR] (relation type not given)
* the complex of cheA + DTL3_0259 [mcp] group (DTL3_0259 [mcp], DTL3_0429 [mcp], DTL3_0757 [mcp], DTL3_0808 [mcp], DTL3_0823 [mcp], DTL3_0853 [mcp], DTL3_0913 [mcp], DTL3_1045 [mcp], DTL3_1088 [mcp], DTL3_1197 [mcp], DTL3_1323 [mcp]) + DTL3_1096 [cheW]/DTL3_1613 [cheW] -> DTL3_1612 [cheY]; cheB (phosphorylation)
* cheB -| DTL3_0259 [mcp] group (demethylation)
* cheR -> DTL3_0259 [mcp] group (methylation)
* DTL3_0088 [arlS] -> DTL3_0087 [arlR] (phosphorylation)
* DTL3_1102 [flgM] -| DTL3_1599 [fliA]

Genes
* DTL3_0839: histidine kinase [K07636; EC 2.7.13.3]
* DTL3_0571: hypothetical protein [K01077; EC 3.1.3.1]
* DTL3_0707: Alkaline phosphatase [K01077; EC 3.1.3.1]
* DTL3_0845: Alkaline phosphatase [K01077; EC 3.1.3.1]
* DTL3_1796: alkaline phosphatase [K01077; EC 3.1.3.1]
* DTL3_1389: phosphate binding protein [K02040]
* DTL3_1398: phosphate binding protein [K02040]
* DTL3_0903: protease Do [K04771; EC 3.4.21.107]
* DTL3_1003: hypothetical protein [K02406]
* DTL3_1034: flagellin domain-containing protein [K02406]
* DTL3_1599: RNA polymerase sigma-28 subunit FliA/WhiG [K02405]
* DTL3_0102: MotA/TolQ/ExbB proton channel [K02556]
* DTL3_0816: hypothetical protein [K07793]
* DTL3_0814: hypothetical protein [K07795]
* DTL3_1031: response regulator with CheY-like receiver domain and winged-helix DNA-binding domain [K07668]
* dnaA (DTL3_0001): Chromosomal replication initiator protein DnaA [K02313]
* DTL3_0088: integral membrane sensor signal transduction histidine kinase [K18940; EC 2.7.13.3]
* DTL3_0087: two component transcriptional regulator [K18941]
* ytsJ (DTL3_0562): putative NAD-dependent malic enzyme 4 [K00027; EC 1.1.1.38]
* DTL3_1097: hypothetical protein [K03563]
* cheR (DTL3_0139): Chemotaxis protein methyltransferase [K00575; EC 2.1.1.80]
* DTL3_0259: methyl-accepting chemotaxis sensory transducer [K03406]
* DTL3_0429: hypothetical protein [K03406]
* DTL3_0757: methyl-accepting chemotaxis sensory transducer with Cache sensor [K03406]
* DTL3_0808: methyl-accepting chemotaxis sensory transducer [K03406]
* DTL3_0823: methyl-accepting chemotaxis sensory transducer [K03406]
* DTL3_0853: methyl-accepting chemotaxis sensory transducer [K03406]
* DTL3_0913: hypothetical protein [K03406]
* DTL3_1045: hypothetical protein [K03406]
* DTL3_1088: methyl-accepting chemotaxis sensory transducer with Cache sensor [K03406]
* DTL3_1197: methyl-accepting chemotaxis sensory transducer [K03406]
* DTL3_1323: methyl-accepting chemotaxis sensory transducer [K03406]
* DTL3_1096: CheW protein [K03408]
* DTL3_1613: CheW protein [K03408]
* cheA (DTL3_1614): Chemotaxis protein CheA [K03407; EC 2.7.13.3]
* DTL3_1612: response regulator receiver protein [K03413]
* cheB (DTL3_0271): Chemotaxis response regulator protein-glutamate methylesterase [K03412; EC 3.1.1.61, 3.5.1.44]
* DTL3_1824: polysaccharide export protein [K01991]
* DTL3_0483: putative UDP-N-acetylglucosamine 2-epimerase [K01791; EC 5.1.3.14]
* mnaA (DTL3_0985): UDP-N-acetylglucosamine 2-epimerase [K01791; EC 5.1.3.14]
* epsD (DTL3_0986): NDP-N-acetyl-D-galactosaminuronic acid dehydrogenase [K02472; EC 1.1.1.336]
* DTL3_1188: hypothetical protein [K01179; EC 3.2.1.4]
* DTL3_1102: hypothetical protein [K02398]
